Organism: Cardamine hirsuta
Source: MapMan bin assignment (PLAZA 5.0)

Genes assigned to this bin (1):
- CARHR007640

MapMan bin: Protein biosynthesis > organelle machinery > mitochondrial ribosome > large ribosomal subunit proteome > component mtRPL29
Identifier: 17.7.1.1.26
Parent bin: Protein biosynthesis > organelle machinery > mitochondrial ribosome > large ribosomal subunit proteome
